Polyisoprenoid biosynthesis

Organism: Phoenix dactylifera
Source: Plant Reactome R-PDA-1119367; GO: isoprenoid biosynthetic process (GO:0008299)

Inferred computationally, by protein orthology, from the curated rice pathway; names of forms and residue numbers follow that pathway's proteins.

Parent pathway: Secondary metabolism

Steps (the source gives no order):

Step 1: isopentenyl-diphosphate delta-isomerase
IPPP => DMAPP
Location: plastid stroma
Enzyme or catalyst: PDK_30s762371g001, isopentenyl-diphosphate delta-isomerase activity (EC 5.3.3.2)
Where:
  IPPP = isopentenyl diphosphate(3-)
  DMAPP = prenyl diphosphate
Follows, from another pathway: 1-hydroxy-2-methyl-2-(E)-butenyl 4-diphosphate+NAD(P)H+H+->delta3-isopentenyl-PP+NAD(P)++H2O (in Methylerythritol phosphate pathway)

Step 2: a trans-polyisoprenyln-PP+delta3-isopentenyl-PP->a trans-polyisoprenyln-PP+diphosphate
a trans-polyisoprenyln-PP + IPPP => a trans-polyisoprenyln-PP + PPi
Location: plastid stroma
Enzyme or catalyst: PDK_30s974271g001, transferase activity, transferring alkyl or aryl (other than methyl) groups (EC 2.5, 2.5.1)

Step 3: di-trans,poly-cis-decaprenylcistransferase
a cis,trans-polyisoprenyln-PP + IPPP => a cis,trans-polyisoprenyln-PP + PPi
Location: plastid stroma
Enzyme or catalyst: Homologues of dehydrodolichyl diphosphate synthase (LOC_OS07G41680.1), transferase activity, transferring alkyl or aryl (other than methyl) groups (EC 2.5, 2.5.1)
Where:
  Homologues of dehydrodolichyl diphosphate synthase (LOC_OS07G41680.1) = any of PDK_30s829731g003, PDK_30s686911g001

Genes (4): PDK_30s686911g001, PDK_30s762371g001, PDK_30s829731g003, PDK_30s974271g001